Protein glycosylation in Zapornia atra

Class: Protein modification. Proteins placed by automatic annotation (unreviewed entries).

Member: alpha-1,3-mannosyl-glycoprotein 2-beta-N-acetylglucosaminyltransferase (EC 2.4.1.101). Genes: Mgat1 (ZAPATR_R14063, A0A7L3G3D4)
  N(4)-(alpha-D-Man-(1->3)-[alpha-D-Man-(1->3)-[alpha-D-Man-(1->6)]-alpha-D-Man-(1->6)]-beta-D-Man-(1->4)-beta-D-GlcNAc-(1->4)-beta-D-GlcNAc)-L-asparaginyl-[protein] (N-glucan mannose isomer 5A1,2) + UDP-N-acetyl-alpha-D-glucosamine = N(4)-{beta-D-GlcNAc-(1->2)-alpha-D-Man-(1->3)-[alpha-D-Man-(1->3)-[alpha-D-Man-(1->6)]-alpha-D-Man-(1->6)]-beta-D-Man-(1->4)-beta-D-GlcNAc-(1->4)-beta-D-GlcNAc}-L-asparaginyl-[protein] + UDP + H(+) [RHEA:11456]
Member: alpha-1,6-mannosyl-glycoprotein 2-beta-N-acetylglucosaminyltransferase (EC 2.4.1.143). Genes: Mgat2 (ZAPATR_R14062, A0A7L3G1D1)
  an N(4)-{beta-D-GlcNAc-(1->2)-alpha-D-Man-(1->3)-[alpha-D-Man-(1->6)]-beta-D-Man-(1->4)-beta-D-GlcNAc-(1->4)-beta-D-GlcNAc}-L-asparaginyl-[protein] + UDP-N-acetyl-alpha-D-glucosamine = N(4)-{beta-D-GlcNAc-(1->2)-alpha-D-Man-(1->3)-[beta-D-GlcNAc-(1->2)-alpha-D-Man-(1->6)]-beta-D-Man-(1->4)-beta-D-GlcNAc-(1->4)-beta-D-GlcNAc}-L-asparaginyl-[protein] + UDP + H(+) [RHEA:12941]
Member: dolichyldiphosphatase (EC 3.6.1.43). Genes: Dolpp1 (ZAPATR_R08194, A0A7L3FJG9)
  a di-trans,poly-cis-dolichyl diphosphate + H2O = a di-trans,poly-cis-dolichyl phosphate + phosphate + H(+) [RHEA:14385]
Member: xylosylprotein 4-beta-galactosyltransferase (EC 2.4.1.133). Genes: B4galt7 (ZAPATR_R01749, A0A7L3F7T6)
  3-O-(beta-D-xylosyl)-L-seryl-[protein] + UDP-alpha-D-galactose = 3-O-(beta-D-galactosyl-(1->4)-beta-D-xylosyl)-L-seryl-[protein] + UDP + H(+) [RHEA:15297]
Member: N-acetylgalactosaminide beta-1,3-galactosyltransferase (EC 2.4.1.122). Genes: C1galt1 (ZAPATR_R02108, A0A7L3FSE6)
  an N-acetyl-alpha-D-galactosaminyl derivative + UDP-alpha-D-galactose = a beta-D-galactosyl-(1->3)-N-acetyl-alpha-D-galactosaminyl derivative + UDP + H(+) [RHEA:15621]
Member: alpha-1,6-mannosyl-glycoprotein 6-beta-N-acetylglucosaminyltransferase (EC 2.4.1.155). Genes: Mgat5 (ZAPATR_R06255, A0A7L3F8K3), Mgat5b (ZAPATR_R13547, A0A7L3G103)
  N(4)-{beta-D-GlcNAc-(1->2)-[beta-D-GlcNAc-(1->4)]-alpha-D-Man-(1->3)-[beta-D-GlcNAc-(1->2)-alpha-D-Man-(1->6)]-beta-D-Man-(1->4)-beta-D-GlcNAc-(1->4)-beta-D-GlcNAc}-L-asparaginyl-[protein] + UDP-N-acetyl-alpha-D-glucosamine = N(4)-{beta-D-GlcNAc-(1->2)-[beta-D-GlcNAc-(1->4)]-alpha-D-Man-(1->3)-[beta-D-GlcNAc-(1->2)-[beta-D-GlcNAc-(1->6)]-alpha-D-Man-(1->6)]-beta-D-Man-(1->4)-beta-D-GlcNAc-(1->4)-beta-D-GlcNAc}-L-asparaginyl-[protein] + UDP + H(+) [RHEA:16921]
Member: dolichyl-phosphate-mannose--protein mannosyltransferase (EC 2.4.1.109). Genes: Pomt1 (ZAPATR_R11321, A0A7L3FKP9)
  a di-trans,poly-cis-dolichyl beta-D-mannosyl phosphate + L-seryl-[protein] = 3-O-(alpha-D-mannosyl)-L-seryl-[protein] + a di-trans,poly-cis-dolichyl phosphate + H(+) [RHEA:17377]
  a di-trans,poly-cis-dolichyl beta-D-mannosyl phosphate + L-threonyl-[protein] = 3-O-(alpha-D-mannosyl)-L-threonyl-[protein] + a di-trans,poly-cis-dolichyl phosphate + H(+) [RHEA:53396]
Member: N-acetyllactosamine synthase (EC 2.4.1.90). Genes: B4galt2 (ZAPATR_R10065, A0A7L3FAT5), B4galt4 (ZAPATR_R05938, A0A7L3FC23), B4galt1 (ZAPATR_R13206, A0A7L3G237)
  N-acetyl-D-glucosamine + UDP-alpha-D-galactose = beta-D-galactosyl-(1->4)-N-acetyl-D-glucosamine + UDP + H(+) [RHEA:17745]
Member: dolichyl-phosphate beta-D-mannosyltransferase (EC 2.4.1.83). Genes: Dpm1 (ZAPATR_R12247, A0A7L3G1C7)
  a di-trans,poly-cis-dolichyl phosphate + GDP-alpha-D-mannose = a di-trans,poly-cis-dolichyl beta-D-mannosyl phosphate + GDP [RHEA:21184]
Member: dolichyl-diphosphooligosaccharide--protein glycotransferase (EC 2.4.99.18). Genes: Stt3a (ZAPATR_R03688, A0A7L3FPH2), Stt3b (ZAPATR_R04903, A0A7L3FQJ2)
  a di-trans,poly-cis-dolichyl diphosphooligosaccharide + L-asparaginyl-[protein] = N(4)-(oligosaccharide-(1->4)-N-acetyl-beta-D-glucosaminyl-(1->4)-N-acetyl-beta-D-glucosaminyl)-L-asparaginyl-[protein] + a di-trans,poly-cis-dolichyl diphosphate + H(+) [RHEA:22980]
Member: galactosylgalactosylxylosylprotein 3-beta-glucuronosyltransferase (EC 2.4.1.135). Genes: B3gat2 (ZAPATR_R07608, A0A7L3F6S7), B3gat1_0 (ZAPATR_R01615, A0A7L3FA28), B3gat1_1 (ZAPATR_R04198, A0A7L3FS00)
  3-O-(beta-D-galactosyl-(1->3)-beta-D-galactosyl-(1->4)-beta-D-xylosyl)-L-seryl-[protein] + UDP-alpha-D-glucuronate = 3-O-(beta-D-GlcA-(1->3)-beta-D-Gal-(1->3)-beta-D-Gal-(1->4)-beta-D-Xyl)-L-seryl-[protein] + UDP + H(+) [RHEA:24168]
Member: GDP-Man:Man3GlcNAc2-PP-dolichol alpha-1,2-mannosyltransferase (EC 2.4.1.131). Genes: Alg11 (ZAPATR_R05241, A0A7L3F068)
  an alpha-D-Man-(1->3)-[alpha-D-Man-(1->6)]-beta-D-Man-(1->4)-beta-D-GlcNAc-(1->4)-alpha-D-GlcNAc-diphospho-di-trans,poly-cis-dolichol + 2 GDP-alpha-D-mannose = an alpha-D-Man-(1->2)-alpha-D-Man-(1->2)-alpha-D-Man-(1->3)-[alpha-D-Man-(1->6)]-beta-D-Man-(1->4)-beta-D-GlcNAc-(1->4)-alpha-D-GlcNAc-diphospho-di-trans,poly-cis-dolichol + 2 GDP + 2 H(+) [RHEA:29523]
Member: dolichyl-P-Man:Man5GlcNAc2-PP-dolichol alpha-1,3-mannosyltransferase (EC 2.4.1.258). Genes: Alg3 (ZAPATR_R07984, A0A7L3EYL9)
  an alpha-D-Man-(1->2)-alpha-D-Man-(1->2)-alpha-D-Man-(1->3)-[alpha-D-Man-(1->6)]-beta-D-Man-(1->4)-beta-D-GlcNAc-(1->4)-alpha-D-GlcNAc-diphospho-di-trans,poly-cis-dolichol + a di-trans,poly-cis-dolichyl beta-D-mannosyl phosphate = an alpha-D-Man-(1->2)-alpha-D-Man-(1->2)-alpha-D-Man-(1->3)-[alpha-D-Man-(1->3)-alpha-D-Man-(1->6)]-beta-D-Man-(1->4)-beta-D-GlcNAc-(1->4)-alpha-D-GlcNAc-diphospho-di-trans,poly-cis-dolichol + a di-trans,poly-cis-dolichyl phosphate + H(+) [RHEA:29527]
Member: dolichyl-P-Man:Man7GlcNAc2-PP-dolichol alpha-1,6-mannosyltransferase (EC 2.4.1.260). Genes: Alg12 (ZAPATR_R02533, A0A7L3FF88)
  an alpha-D-Man-(1->2)-alpha-D-Man-(1->2)-alpha-D-Man-(1->3)-[alpha-D-Man-(1->2)-alpha-D-Man-(1->3)-alpha-D-Man-(1->6)]-beta-D-Man-(1->4)-beta-D-GlcNAc-(1->4)-alpha-D-GlcNAc-diphospho-di-trans,poly-cis-dolichol + a di-trans,poly-cis-dolichyl beta-D-mannosyl phosphate = an alpha-D-Man-(1->2)-alpha-D-Man-(1->2)-alpha-D-Man-(1->3)-[alpha-D-Man-(1->2)-alpha-D-Man-(1->3)-[alpha-D-Man-(1->6)]-alpha-D-Man-(1->6)]-beta-D-Man-(1->4)-beta-D-GlcNAc-(1->4)-alpha-D-GlcNAc-diphospho-di-trans,poly-cis-dolichol + a di-trans,poly-cis-dolichyl phosphate + H(+) [RHEA:29535]
Member: dolichyl-P-Glc:Man9GlcNAc2-PP-dolichol alpha-1,3-glucosyltransferase (EC 2.4.1.267). Genes: Alg6 (ZAPATR_R03791, A0A7L3FEY7)
  an alpha-D-Man-(1->2)-alpha-D-Man-(1->2)-alpha-D-Man-(1->3)-[alpha-D-Man-(1->2)-alpha-D-Man-(1->3)-[alpha-D-Man-(1->2)-alpha-D-Man-(1->6)]-alpha-D-Man-(1->6)]-beta-D-Man-(1->4)-beta-D-GlcNAc-(1->4)-alpha-D-GlcNAc-diphospho-di-trans,poly-cis-dolichol + a di-trans,poly-cis-dolichyl beta-D-glucosyl phosphate = an alpha-D-Glc-(1->3)-alpha-D-Man-(1->2)-alpha-D-Man-(1->2)-alpha-D-Man-(1->3)-[alpha-D-Man-(1->2)-alpha-D-Man-(1->3)-[alpha-D-Man-(1->2)-alpha-D-Man-(1->6)]-alpha-D-Man-(1->6)]-beta-D-Man-(1->4)-beta-D-GlcNAc-(1->4)-alpha-D-GlcNAc-diphospho-di-trans,poly-cis-dolichol + a di-trans,poly-cis-dolichyl phosphate + H(+) [RHEA:30635]
Member: glucosylceramide beta-1,4-galactosyltransferase (EC 2.4.1.274). Genes: B4galt6 (ZAPATR_R09194, A0A7L3FHN5), B4galt5 (ZAPATR_R11979, A0A7L3FTV4)
  a beta-D-glucosyl-(1<->1')-N-acylsphing-4-enine + UDP-alpha-D-galactose = a beta-D-Gal-(1->4)-beta-D-Glc-(1<->1)-Cer(d18:1(4E)) + UDP + H(+) [RHEA:31495]
Member: protein O-mannose beta-1,4-N-acetylglucosaminyltransferase (EC 2.4.1.312). Genes: Pomgnt2 (ZAPATR_R04791, A0A7L3F0V6)
  3-O-(alpha-D-mannosyl)-L-threonyl-[protein] + UDP-N-acetyl-alpha-D-glucosamine = 3-O-(N-acetyl-beta-D-glucosaminyl-(1->4)-alpha-D-mannosyl)-L-threonyl-[protein] + UDP + H(+) [RHEA:37663]
Member: polypeptide N-acetylgalactosaminyltransferase (EC 2.4.1.41). Genes: Galnt10 (ZAPATR_R12623, A0A7L3F1A5), Galnt16 (ZAPATR_R01693, A0A7L3F6N9), Galntl6 (ZAPATR_R07594, A0A7L3FKT5), Galnt7 (ZAPATR_R07595, A0A7L3FMK2), Galnt6 (ZAPATR_R02837, A0A7L3FN07), Galnt14 (ZAPATR_R03181, A0A7L3FW19)
  L-threonyl-[protein] + UDP-N-acetyl-alpha-D-galactosamine = a 3-O-[N-acetyl-alpha-D-galactosaminyl]-L-threonyl-[protein] + UDP + H(+) [RHEA:52424]
  L-seryl-[protein] + UDP-N-acetyl-alpha-D-galactosamine = a 3-O-[N-acetyl-alpha-D-galactosaminyl]-L-seryl-[protein] + UDP + H(+) [RHEA:23956]
Member: ditrans,polycis-polyprenyl diphosphate synthase [(2E,6E)-farnesyl diphosphate specific] (EC 2.5.1.87). Genes: Nus1 (ZAPATR_R02232, A0A7L3FH24)
  n isopentenyl diphosphate + (2E,6E)-farnesyl diphosphate = a di-trans,poly-cis-polyprenyl diphosphate + n diphosphate [RHEA:53008]
Member. Genes: Pomgnt1 (ZAPATR_R01546, A0A7L3FN54)
  3-O-(alpha-D-mannosyl)-L-threonyl-[protein] + UDP-N-acetyl-alpha-D-glucosamine = 3-O-(N-acetyl-beta-D-glucosaminyl-(1->2)-alpha-D-mannosyl)-L-threonyl-[protein] + UDP + H(+) [RHEA:54128]
Member. Genes: Fut7 (ZAPATR_R01841, A0A7L3FYE7)
  an N-acetyl-alpha-neuraminyl-(2->3)-beta-D-galactosyl-(1->4)-N-acetyl-beta-D-glucosaminyl derivative + GDP-beta-L-fucose = an alpha-Neu5Ac-(2->3)-beta-D-Gal-(1->4)-[alpha-L-Fuc-(1->3)]-beta-D-GlcNAc derivative + GDP + H(+) [RHEA:56076]
Member: 4-galactosyl-N-acetylglucosaminide 3-alpha-L-fucosyltransferase (EC 2.4.1.152); 3-galactosyl-N-acetylglucosaminide 4-alpha-L-fucosyltransferase (EC 2.4.1.65). Genes: Fut5 (ZAPATR_R05803, A0A7L3F114)
  an N-acetyl-alpha-neuraminyl-(2->3)-beta-D-galactosyl-(1->4)-N-acetyl-beta-D-glucosaminyl derivative + GDP-beta-L-fucose = an alpha-Neu5Ac-(2->3)-beta-D-Gal-(1->4)-[alpha-L-Fuc-(1->3)]-beta-D-GlcNAc derivative + GDP + H(+) [RHEA:56076]
  a beta-D-galactosyl-(1->4)-N-acetyl-beta-D-glucosaminyl derivative + GDP-beta-L-fucose = a beta-D-galactosyl-(1->4)-[alpha-L-fucosyl-(1->3)]-N-acetyl-beta-D-glucosaminyl derivative + GDP + H(+) [RHEA:14257]
  an alpha-Neu5Ac-(2->3)-beta-D-Gal-(1->4)-beta-D-GlcNAc-(1->3)-beta-D-Gal-(1->4)-[alpha-L-Fuc-(1->3)]-beta-D-GlcNAc derivative + GDP-beta-L-fucose = an alpha-Neu5Ac-(2->3)-beta-D-Gal-(1->4)-[alpha-L-Fuc-(1->3)]-beta-D-GlcNAc-(1->3)-beta-D-Gal-(1->4)-[alpha-L-Fuc-(1->3)]-beta-D-GlcNAc derivative + GDP + H(+) [RHEA:52864]
  beta-D-galactosyl-(1->4)-N-acetyl-D-glucosamine + GDP-beta-L-fucose = beta-D-galactosyl-(1->4)-[alpha-L-fucosyl-(1->3)]-N-acetyl-D-glucosamine + GDP + H(+) [RHEA:62824]
  a beta-D-galactosyl-(1->3)-N-acetyl-beta-D-glucosaminyl derivative + GDP-beta-L-fucose = a beta-D-galactosyl-(1->3)-[alpha-L-fucosyl-(1->4)]-N-acetyl-beta-D-glucosaminyl derivative + GDP + H(+) [RHEA:23628]
  an alpha-Neu5Ac-(2->3)-beta-D-Gal-(1->3)-D-GlcNAc derivative + GDP-beta-L-fucose = an alpha-Neu5Ac-(2->3)-beta-D-Gal-(1->3)-[alpha-L-Fuc-(1->4)]-beta-D-GlcNAc derivative + GDP + H(+) [RHEA:62904]
Member: 4-galactosyl-N-acetylglucosaminide 3-alpha-L-fucosyltransferase (EC 2.4.1.152). Genes: Fut9 (ZAPATR_R13932, A0A7L3FP55)
  an N-acetyl-alpha-neuraminyl-(2->3)-beta-D-galactosyl-(1->4)-N-acetyl-beta-D-glucosaminyl derivative + GDP-beta-L-fucose = an alpha-Neu5Ac-(2->3)-beta-D-Gal-(1->4)-[alpha-L-Fuc-(1->3)]-beta-D-GlcNAc derivative + GDP + H(+) [RHEA:56076]
  a beta-D-galactosyl-(1->4)-N-acetyl-beta-D-glucosaminyl derivative + GDP-beta-L-fucose = a beta-D-galactosyl-(1->4)-[alpha-L-fucosyl-(1->3)]-N-acetyl-beta-D-glucosaminyl derivative + GDP + H(+) [RHEA:14257]
  an alpha-Neu5Ac-(2->3)-beta-D-Gal-(1->4)-beta-D-GlcNAc-(1->3)-beta-D-Gal-(1->4)-beta-D-GlcNAc derivative + GDP-beta-L-fucose = an alpha-Neu5Ac-(2->3)-beta-D-Gal-(1->4)-beta-D-GlcNAc-(1->3)-beta-D-Gal-(1->4)-[alpha-L-Fuc-(1->3)]-beta-D-GlcNAc derivative + GDP + H(+) [RHEA:68044]
  a neolactoside nLc4Cer + GDP-beta-L-fucose = a neolactoside III(3)-alpha-Fuc-nLc4Cer + GDP + H(+) [RHEA:48376]
  beta-D-Gal-(1->4)-beta-D-GlcNAc-(1->3)-beta-D-Gal-(1->4)-D-Glc + GDP-beta-L-fucose = beta-D-Gal-(1->4)-[alpha-L-Fuc-(1->3)]-beta-D-GlcNAc-(1->3)-beta-D-Gal-(1->4)-D-Glc + GDP + H(+) [RHEA:77187]
  an alpha-L-Fuc-(1->2)-beta-D-Gal-(1->4)-beta-D-GlcNAc derivative + GDP-beta-L-fucose = an alpha-L-Fuc-(1->2)-beta-D-Gal-(1->4)-[alpha-L-Fuc-(1->3)]-beta-D-GlcNAc derivative + GDP + H(+) [RHEA:77191]
  alpha-D-galactosyl-(1->3)-beta-D-galactosyl-(1->4)-N-acetyl-beta-D-glucosaminyl-(1->3)-beta-D-galactosyl-(1->4)-beta-D-glucosyl-(1<->1')-ceramide + GDP-beta-L-fucose = a neolactoside IV(3)-alpha-Gal,III(3)-alpha-Fuc-nLc4Cer + GDP + H(+) [RHEA:48380]
  alpha-N-glycoloylneuraminosyl-(2->3)-beta-D-galactosyl-(1->4)-N-acetyl-beta-D-glucosaminyl-(1->3)-beta-D-galactosyl-(1->4)-N-acetyl-beta-D-glucosaminyl-(1->3)-beta-D-galactosyl-(1->4)-beta-D-glucosyl-(1<->1')-ceramide + GDP-beta-L-fucose = alpha-N-glycoloylneuraminosyl-(2->3)-beta-D-galactosyl-(1->4)-N-acetyl-beta-D-glucosaminyl-(1->3)-beta-D-galactosyl-(1->4)-[alpha-L-fucosyl-(1->3)]-N-acetyl-beta-D-glucosaminyl-(1->3)-beta-D-galactosyl-(1->4)-beta-D-glucosyl-(1<->1')-ceramide + GDP + H(+) [RHEA:48388]
Member: 4-galactosyl-N-acetylglucosaminide 3-alpha-L-fucosyltransferase (EC 2.4.1.152). Genes: Fut4 (ZAPATR_R09162, A0A7L3EWT6)
  an N-acetyl-alpha-neuraminyl-(2->3)-beta-D-galactosyl-(1->4)-N-acetyl-beta-D-glucosaminyl derivative + GDP-beta-L-fucose = an alpha-Neu5Ac-(2->3)-beta-D-Gal-(1->4)-[alpha-L-Fuc-(1->3)]-beta-D-GlcNAc derivative + GDP + H(+) [RHEA:56076]
  a beta-D-galactosyl-(1->4)-N-acetyl-beta-D-glucosaminyl derivative + GDP-beta-L-fucose = a beta-D-galactosyl-(1->4)-[alpha-L-fucosyl-(1->3)]-N-acetyl-beta-D-glucosaminyl derivative + GDP + H(+) [RHEA:14257]
  an alpha-Neu5Ac-(2->3)-beta-D-Gal-(1->4)-beta-D-GlcNAc-(1->3)-beta-D-Gal-(1->4)-beta-D-GlcNAc derivative + GDP-beta-L-fucose = an alpha-Neu5Ac-(2->3)-beta-D-Gal-(1->4)-beta-D-GlcNAc-(1->3)-beta-D-Gal-(1->4)-[alpha-L-Fuc-(1->3)]-beta-D-GlcNAc derivative + GDP + H(+) [RHEA:68044]
  an alpha-Neu5Ac-(2->3)-beta-D-Gal-(1->4)-beta-D-GlcNAc6S derivative + GDP-beta-L-fucose = an alpha-Neu5Ac-(2->3)-beta-D-Gal-(1->4)-[alpha-L-Fuc-(1->3)]-beta-D-GlcNAc6S derivative + GDP + H(+) [RHEA:62004]
Member. Genes: Uggt1 (ZAPATR_R05558, A0A7L3FMF3)
  N(4)-(alpha-D-Man-(1->2)-alpha-D-Man-(1->2)-alpha-D-Man-(1->3)-[alpha-D-Man-(1->2)-alpha-D-Man-(1->3)-[alpha-D-Man-(1->2)-alpha-D-Man-(1->6)]-alpha-D-Man-(1->6)]-beta-D-Man-(1->4)-beta-D-GlcNAc-(1->4)-beta-D-GlcNAc)-L-asparaginyl-[protein] (N-glucan mannose isomer 9A1,2,3B1,2,3) + UDP-alpha-D-glucose = N(4)-(alpha-D-Glc-(1->3)-alpha-D-Man-(1->2)-alpha-D-Man-(1->2)-alpha-D-Man-(1->3)-[alpha-D-Man-(1->2)-alpha-D-Man-(1->3)-[alpha-D-Man-(1->2)-alpha-D-Man-(1->6)]-alpha-D-Man-(1->6)]-beta-D-Man-(1->4)-beta-D-GlcNAc-(1->4)-beta-D-GlcNAc)-L-asparaginyl-[protein] + UDP + H(+) [RHEA:61304]
Member: peptide-O-fucosyltransferase (EC 2.4.1.221). Genes: Fut11 (ZAPATR_R07022, A0A7L3FE91)
  L-seryl-[protein] + GDP-beta-L-fucose = 3-O-(alpha-L-fucosyl)-L-seryl-[protein] + GDP + H(+) [RHEA:63644]
  L-threonyl-[protein] + GDP-beta-L-fucose = 3-O-(alpha-L-fucosyl)-L-threonyl-[protein] + GDP + H(+) [RHEA:70491]
Member: peptide-O-fucosyltransferase (EC 2.4.1.221). Genes: Fut10 (ZAPATR_R09484, A0A7L3G032)
  L-threonyl-[protein] + GDP-beta-L-fucose = 3-O-(alpha-L-fucosyl)-L-threonyl-[protein] + GDP + H(+) [RHEA:70491]
  L-seryl-[protein] + GDP-beta-L-fucose = 3-O-(alpha-L-fucosyl)-L-seryl-[protein] + GDP + H(+) [RHEA:63644]
Member: polyprenal reductase (EC 1.3.1.94); 3-oxo-5alpha-steroid 4-dehydrogenase (NADP(+)) (EC 1.3.1.22). Genes: Srd5a3 (ZAPATR_R03190, A0A7L3FGB5)
  a di-trans,poly-cis-dolichal + NADP(+) = a di-trans,poly-cis-polyprenal + NADPH + H(+) [RHEA:80727]
  androst-4-ene-3,17-dione + NADPH + H(+) = 5alpha-androstan-3,17-dione + NADP(+) [RHEA:50816]
  a 3-oxo-5alpha-steroid + NADP(+) = a 3-oxo-Delta(4)-steroid + NADPH + H(+) [RHEA:54384]
  17beta-hydroxy-5alpha-androstan-3-one + NADP(+) = testosterone + NADPH + H(+) [RHEA:50820]
Other members. Genes: Galnt8 (ZAPATR_R00987, A0A7L3EXL0), Tmtc4 (ZAPATR_R11854, A0A7L3F1C8), Pomt2 (ZAPATR_R12040, A0A7L3F2A5), Dpm2 (ZAPATR_R13567, A0A7L3F721), B4galt3 (ZAPATR_R01614, A0A7L3FA81), Galnt9 (ZAPATR_R09098, A0A7L3FB52), Galnt18 (ZAPATR_R03565, A0A7L3FD60), Alg8 (ZAPATR_R11906, A0A7L3FEC5), Dad1 (ZAPATR_R12389, A0A7L3FFN8), Tmtc1 (ZAPATR_R06717, A0A7L3FG96), Magt1 (ZAPATR_R08864, A0A7L3FJM9), Galnt2 (ZAPATR_R05214, A0A7L3FLB9), Rpn1 (ZAPATR_R13548, A0A7L3FN79), Tmtc3 (ZAPATR_R11037, A0A7L3FNS9), Galnt4 (ZAPATR_R13915, A0A7L3FQV9), Galnt1 (ZAPATR_R09093, A0A7L3FS84), Ogt (ZAPATR_R00984, A0A7L3FSC4), Ext1 (ZAPATR_R13372, A0A7L3FWC0), Ddost (ZAPATR_R07004, A0A7L3FWG1), Alg9 (ZAPATR_R05599, A0A7L3FWP7), Dpm3 (ZAPATR_R14678, A0A7L3FZ84), Ostc (ZAPATR_R06354, A0A7L3FZV2), Galnt3 (ZAPATR_R07743, A0A7L3G2K8)
